Organism: Pacificispira spongiicola. Proteins placed by automatic annotation (unreviewed entries).

Sub-pathway: (S)-malate from isocitrate
Step 2 of 2: malate synthase (EC 2.3.3.9). Genes: aceB (HH303_08050, A0A7Y0DZF3)
  glyoxylate + acetyl-CoA + H2O = (S)-malate + CoA + H(+) [RHEA:18181]

Pathway: glyoxylate cycle (carbohydrate metabolism) in Pacificispira spongiicola.
